One subsystem of EMBL GEMs Caballeronia glathei DSM 50014, a genome-scale metabolic model of Caballeronia glathei DSM 50014: 110 reactions and 7 genes.
The model file names no subsystems; reactions are grouped by the subsystem or pathway that their identifiers have in BiGG, VMH, KEGG or MetaCyc, so a group may be only a fragment of its pathway.

- 2',3'-Cyclic AMP [extracellular space] <=> 2',3'-Cyclic AMP [periplasm]. 23cAMP transport via diffusion (extracellular to periplasm), no gene assigned.
- 2',3'-Cyclic CMP [extracellular space] <=> 2',3'-Cyclic CMP [periplasm]. 23cCMP transport via diffusion (extracellular to periplasm), no gene assigned.
- 2',3'-Cyclic GMP [extracellular space] <=> 2',3'-Cyclic GMP [periplasm]. 23cGMP transport via diffusion (extracellular to periplasm), no gene assigned.
- 2',3'-Cyclic UMP [extracellular space] <=> 2',3'-Cyclic UMP [periplasm]. 23cUMP transport via diffusion (extracellular to periplasm), no gene assigned.
- 3 Hydroxyphenylacetic acid [extracellular space] <=> 3 Hydroxyphenylacetic acid [periplasm]. 3 hydroxyphenylacetic acid transport via diffusion extracellular to periplasm, encoded by WP_035937192.1.
- Acetoacetate [extracellular space] <=> Acetoacetate [periplasm]. Acetoacetate transport via diffusion (extracellular to periplasm), no gene assigned.
- N-Acetyl-D-glucosamine [extracellular space] <=> N-Acetyl-D-glucosamine [periplasm]. N-Acetyl-D-glucosamine transport via diffusion (extracellular to periplasm), no gene assigned.
- O-Acetyl-L-serine [extracellular space] <=> O-Acetyl-L-serine [periplasm]. O-Acetyl-L-serine transport via diffusion (extracellular to periplasm), no gene assigned.
- Acetate [extracellular space] <=> Acetate [periplasm]. Acetate transport via diffusion (extracellular to periplasm), encoded by WP_035924996.1 or WP_035937134.1.
- Adenine [extracellular space] <=> Adenine [periplasm]. Adenine transport via diffusion (extracellular to periplasm), no gene assigned.
- Agmatine [extracellular space] <=> Agmatine [periplasm]. Agmatine transport via diffusion (extracellular to periplasm), no gene assigned.
- 2-Oxoglutarate [extracellular space] <=> 2-Oxoglutarate [periplasm]. Alpha-ketoglutarate transport via diffusion (extracellular to periplasm), no gene assigned.
- Allantoin [extracellular space] <=> Allantoin [periplasm]. Allantoin transport via diffusion (extracellular to periplasm), no gene assigned.
- L-Asparagine [extracellular space] <=> L-Asparagine [periplasm]. L-asparagine transport via diffusion (extracellular to periplasm), no gene assigned.
- Arsenite [extracellular space] <=> Arsenite [periplasm]. Arsenite transport via diffusion (extracellular to periplasm), no gene assigned.
- L-Aspartate [extracellular space] <=> L-Aspartate [periplasm]. L-aspartate transport via diffusion (extracellular to periplasm), no gene assigned.
- Butanesulfonate [extracellular space] <=> Butanesulfonate [periplasm]. Butanesulfonate transport via diffusion (extracellular to periplasm), encoded by WP_035924996.1 or WP_035937134.1.
- Butyrate (n-C4:0) [extracellular space] <=> Butyrate (n-C4:0) [periplasm]. Butyrate transport via diffusion (extracellular to periplasm), encoded by WP_035924996.1 or WP_035937134.1.
- Calcium [extracellular space] <=> Calcium [periplasm]. Calcium (Ca+2) transport via diffusion (extracellular to periplasm) (EC 3.6.3.8), encoded by WP_035924996.1 or WP_035937134.1.
- Cadmium [extracellular space] <=> Cadmium [periplasm]. Cadmium (Cd+2) transport via diffusion (extracellular to periplasm), encoded by WP_035924996.1 or WP_035937134.1.
- Choline [extracellular space] <=> Choline [periplasm]. Choline transport via diffusion (extracellular to periplasm), no gene assigned.
- Citrate [extracellular space] <=> Citrate [periplasm]. Citrate transport via diffusion (extracellular to periplasm), no gene assigned.
- Cellobiose [extracellular space] <=> Cellobiose [periplasm]. Cellobiose transport transport via diffusion extracellular to periplasm, encoded by WP_035937192.1.
- Cellobiose [periplasm] => Cellobiose [cytosol]. Cellobiose transport via permease, no gene assigned.
- Chloride [extracellular space] <=> Chloride [periplasm]. Chloride (Cl-1) transport via diffusion (extracellular to periplasm), encoded by WP_035924996.1 or WP_035937134.1.
- CO2 [extracellular space] <=> CO2 [periplasm]. CO2 transport via diffusion (extracellular to periplasm), encoded by WP_035924996.1 or WP_035937134.1.
- Co2+ [extracellular space] <=> Co2+ [periplasm]. Cobalt (Co+2) transport via diffusion (extracellular to periplasm), encoded by WP_035924996.1 or WP_035937134.1.
- L-Carnitine [extracellular space] <=> L-Carnitine [periplasm]. L-carnitine transport via diffusion (extracellular to periplasm), no gene assigned.
- Cu2+ [extracellular space] <=> Cu2+ [periplasm]. Copper (Cu+2) transport via diffusion (extracellular to periplasm), encoded by WP_035924996.1 or WP_035937134.1.
- Cu+ [extracellular space] <=> Cu+ [periplasm]. Copper (Cu+1) transport via diffusion (extracellular to periplasm), encoded by WP_035924996.1 or WP_035937134.1.
- Cytidine [extracellular space] <=> Cytidine [periplasm]. Cytidine transport via diffusion (extracellular to periplasm), no gene assigned.
- D-Alanine [extracellular space] <=> D-Alanine [periplasm]. D-Alanine transport via diffusion (extracellular to periplasm), no gene assigned.
- D Arabinose [extracellular space] <=> D Arabinose [periplasm]. D-arabinose transport via diffusion (extracellular to periplasm), encoded by WP_035937192.1.
- Decanoate (n-C10:0) [extracellular space] <=> Decanoate (n-C10:0) [periplasm]. Decanoate transport via diffusion (extracellular to periplasm), no gene assigned.
- 2-Dehydro-3-deoxy-D-gluconate [extracellular space] <=> 2-Dehydro-3-deoxy-D-gluconate [periplasm]. 2-dehydro-3-deoxy-D-gluconate transport via diffusion (extracellular to periplasm), no gene assigned.
- D-Lactate [extracellular space] <=> D-Lactate [periplasm]. D-lactate transport via diffusion (extracellular to periplasm), no gene assigned.
- Ethanesulfonate [extracellular space] <=> Ethanesulfonate [periplasm]. Ethanesulfonate transport via diffusion (extracellular to periplasm), encoded by WP_035924996.1 or WP_035937134.1.
- Ethanol [extracellular space] <=> Ethanol [periplasm]. Ethanol transport via diffusion (extracellular to periplasm), encoded by WP_035924996.1 or WP_035937134.1.
- Fe2+ [extracellular space] <=> Fe2+ [periplasm]. Iron (II) transport via diffusion (extracellular to periplasm), encoded by WP_035924996.1 or WP_035937134.1.
- Fe3+ [extracellular space] <=> Fe3+ [periplasm]. Iron (III) transport via diffusion (extracellular to periplasm), encoded by WP_035924996.1 or WP_035937134.1.
- Formate [extracellular space] <=> Formate [periplasm]. Formate transport via diffusion (extracellular to periplasm), encoded by WP_035924996.1 or WP_035937134.1.
- Sn-Glycero-3-phosphocholine [extracellular space] <=> Sn-Glycero-3-phosphocholine [periplasm]. Glycero-3-phosphocholine transport via diffusion (extracellular to periplasm), no gene assigned.
- Sn-Glycero-3-phospho-1-inositol [extracellular space] <=> Sn-Glycero-3-phospho-1-inositol [periplasm]. Glycero-3-phospho-1-inositol transport via diffusion (extracellular to periplasm), no gene assigned.
- Glycerophosphoserine [extracellular space] <=> Glycerophosphoserine [periplasm]. Glycerophosphserine transport via diffusion (extracellular to periplasm), no gene assigned.
- L-Galactonate [extracellular space] <=> L-Galactonate [periplasm]. L-galactonate transport via diffusion (extracellular to periplasm), no gene assigned.
- D-Galactonate [extracellular space] <=> D-Galactonate [periplasm]. D-galactonate transport via diffusion (extracellular to periplasm), no gene assigned.
- D-Galactarate [extracellular space] <=> D-Galactarate [periplasm]. D-galactarte transport via diffusion (extracellular to periplasm), no gene assigned.
- D-Galacturonate [extracellular space] <=> D-Galacturonate [periplasm]. D-galacturonate transport via diffusion (extracellular to periplasm), encoded by WP_035924996.1 or WP_035937134.1.
- D-Glucarate [extracellular space] <=> D-Glucarate [periplasm]. D-glucarate transport via diffusion (extracellular to periplasm), no gene assigned.
- D-Glucose [extracellular space] <=> D-Glucose [periplasm]. Glucose transport via diffusion (extracellular to periplasm), no gene assigned.
- D-Glucuronate [extracellular space] <=> D-Glucuronate [periplasm]. D-glucuronat transport via diffusion (extracellular to periplasm), encoded by WP_035924996.1 or WP_035937134.1.
- L-Glutamine [extracellular space] <=> L-Glutamine [periplasm]. L-glutamine transport via diffusion (extracellular to periplasm), no gene assigned.
- L-Glutamate [extracellular space] <=> L-Glutamate [periplasm]. L-glutamate transport via diffusion (extracellular to periplasm), encoded by WP_051672361.1.
- Glycine betaine [extracellular space] <=> Glycine betaine [periplasm]. Glycine betaine transport via diffusion (extracellular to periplasm), no gene assigned.
- Glycerol 2-phosphate [extracellular space] <=> Glycerol 2-phosphate [periplasm]. Glycerol-2-phosphate transport via diffusion (extracellular to periplasm), no gene assigned.
- (R)-Glycerate [extracellular space] <=> (R)-Glycerate [periplasm]. D-glycerate transport via diffusion (extracellular to periplasm), no gene assigned.
- Glycerol [extracellular space] <=> Glycerol [periplasm]. Glycerol transport via diffusion (extracellular to periplasm), encoded by WP_035924996.1 or WP_035937134.1.
- Glycine [extracellular space] <=> Glycine [periplasm]. Glycine transport via diffusion (extracellular to periplasm), encoded by WP_051672361.1.
- Guanosine [extracellular space] <=> Guanosine [periplasm]. Guanosine transport via diffusion (extracellular to periplasm), no gene assigned.
- Reduced glutathione [extracellular space] <=> Reduced glutathione [periplasm]. Glutathione transport via diffusion (extracellular to periplasm), no gene assigned.
- H2O [extracellular space] <=> H2O [periplasm]. H2O transport via diffusion (extracellular to periplasm), encoded by WP_035924996.1 or WP_035931128.1 or WP_035937134.1 or WP_035938906.1 (can also be spontaneous).
- H2 [extracellular space] <=> H2 [periplasm]. Hydrogen transport via diffusion (extracellular to periplasm), encoded by WP_035924996.1 or WP_035937134.1.
- 3-hydroxycinnamic acid [extracellular space] <=> 3-hydroxycinnamic acid [periplasm]. 3-hydroxycinnamic acid transport via diffusion (extracellular to periplasm), no gene assigned.
- H+ [extracellular space] <=> H+ [periplasm]. Proton transport via diffusion (extracellular to periplasm), encoded by WP_035924996.1 or WP_035937134.1.
- Hypoxanthine [extracellular space] <=> Hypoxanthine [periplasm]. Hypoxanthine transport via diffusion (extracellular to periplasm), encoded by WP_035924996.1 or WP_035937134.1.
- Isocitrate [extracellular space] <=> Isocitrate [periplasm]. Citrate transport via diffusion extracellular to periplasm, no gene assigned.
- L-Isoleucine [extracellular space] <=> L-Isoleucine [periplasm]. L-isoleucine transport via diffusion (extracellular to periplasm), encoded by WP_035924996.1 or WP_035937134.1.
- Isethionic acid [extracellular space] <=> Isethionic acid [periplasm]. Isethionate transport via diffusion (extracellular to periplasm), encoded by WP_035924996.1 or WP_035937134.1.
- Potassium [extracellular space] <=> Potassium [periplasm]. Potassium transport via diffusion (extracellular to periplasm), encoded by WP_035924996.1 or WP_035937134.1.
- L-Leucine [extracellular space] <=> L-Leucine [periplasm]. L-leucine transport via diffusion (extracellular to periplasm), encoded by WP_035924996.1 or WP_035937134.1.
- L-Lactate [extracellular space] <=> L-Lactate [periplasm]. L-lactate transport via diffusion (extracellular to periplasm), no gene assigned.
- L-Lysine [extracellular space] <=> L-Lysine [periplasm]. L-lysine transport via diffusion (extracellular to periplasm), encoded by WP_035924996.1 or WP_035937134.1.
- D-Malate [extracellular space] <=> D-Malate [periplasm]. D-Malate transport via diffusion (extracellular to periplasm), no gene assigned.
- L-Malate [extracellular space] <=> L-Malate [periplasm]. Malate transport via diffusion (extracellular to periplasm), no gene assigned.
- Melibiose [extracellular space] <=> Melibiose [periplasm]. Melibiose transport via diffusion (extracellular to periplasm), no gene assigned.
- Methanol [extracellular space] <=> Methanol [periplasm]. Methanol transport via diffusion (extracellular to periplasm), encoded by WP_035924996.1 or WP_035937134.1.
- Magnesium [extracellular space] <=> Magnesium [periplasm]. Magnesium (Mg+2) transport via diffusion (extracellular to periplasm), encoded by WP_035924996.1 or WP_035937134.1.
- Mn2+ [extracellular space] <=> Mn2+ [periplasm]. Manganese (Mn+2) transport via diffusion (extracellular to periplasm), encoded by WP_035924996.1 or WP_035937134.1.
- Molybdate [extracellular space] <=> Molybdate [periplasm]. Molybdate transport via diffusion (extracellular to periplasm), encoded by WP_035924996.1 or WP_035937134.1.
- Methanesulfonate [extracellular space] <=> Methanesulfonate [periplasm]. Methanesulfonate transport via diffusion (extracellular to periplasm), encoded by WP_035924996.1 or WP_035937134.1.
- Sodium [extracellular space] <=> Sodium [periplasm]. Sodium transport via diffusion (extracellular to periplasm), encoded by WP_035924996.1 or WP_035937134.1.
- Ammonium [extracellular space] <=> Ammonium [periplasm]. Ammonia transport via diffusion (extracellular to periplasm), encoded by WP_035924996.1 or WP_035937134.1 (can also be spontaneous).
- Nickel [extracellular space] <=> Nickel [periplasm]. Nickel transport via diffusion (extracellular to periplasm), encoded by WP_035924996.1 or WP_035937134.1.
- Nitrite [extracellular space] <=> Nitrite [periplasm]. Nitrite transport via diffusion (extracellular to periplasm), encoded by WP_035924996.1 or WP_035937134.1.
- Nitrate [extracellular space] <=> Nitrate [periplasm]. Nitrate transport via diffusion (extracellular to periplasm), encoded by WP_035924996.1 or WP_035937134.1.
- Oxaloacetate [extracellular space] <=> Oxaloacetate [periplasm]. Oxaloacetate transport via diffusion extracellular to periplasm (EC 5.3.2.2), no gene assigned.
- Octanoate (n-C8:0) [extracellular space] <=> Octanoate (n-C8:0) [periplasm]. Octanoate transport via diffusion (extracellular to periplasm), no gene assigned.
- Ornithine [extracellular space] <=> Ornithine [periplasm]. Ornithine transport via diffusion (extracellular to periplasm), no gene assigned.
- Orotate [extracellular space] <=> Orotate [periplasm]. Orotate transport via diffusion (extracellular to periplasm), no gene assigned.
- L-Phenylalanine [extracellular space] <=> L-Phenylalanine [periplasm]. L-phenylalanine transport via diffusion (extracellular to periplasm), no gene assigned.
- Phosphate [extracellular space] <=> Phosphate [periplasm]. Phosphate transport via diffusion (extracellular to periplasm), encoded by WP_035924996.1 or WP_035937134.1.
- Propionate (n-C3:0) [extracellular space] <=> Propionate (n-C3:0) [periplasm]. Propionate transport via diffusion, encoded by WP_035924996.1 or WP_035937134.1.
- L-Prolinylglycine [extracellular space] <=> L-Prolinylglycine [periplasm]. L-Prolinylglycine transport via diffusion (extracellular to periplasm), no gene assigned.
- Pyruvate [extracellular space] <=> Pyruvate [periplasm]. Pyruvate transport via diffusion (extracellular to periplasm), encoded by WP_035924996.1 or WP_035937134.1.
- Raffinose [extracellular space] <=> Raffinose [periplasm]. Raffinose transport transport via diffusion extracellular to periplasm, encoded by WP_035937192.1.
- D-Ribose [extracellular space] <=> D-Ribose [periplasm]. Ribose transport via diffusion (extracellular to periplasm), no gene assigned.
- Shikimate [extracellular space] <=> Shikimate [periplasm]. Shikimate transport via diffusion (extracellular to periplasm), no gene assigned.
- Sulfite [extracellular space] <=> Sulfite [periplasm]. Sulfite transport via diffusion (extracellular to periplasm), encoded by WP_035924996.1 or WP_035937134.1.
- Sulfate [extracellular space] <=> Sulfate [periplasm]. Sulfate transport via diffusion (extracellular to periplasm), encoded by WP_035924996.1 or WP_035937134.1.
- Spermidine [extracellular space] <=> Spermidine [periplasm]. Spermidine transport via diffusion (extracellular to periplasm), no gene assigned.
- Sulfoacetate [extracellular space] <=> Sulfoacetate [periplasm]. Sulfoaceate transport via diffusion (extracellular to periplasm), encoded by WP_035924996.1 or WP_035937134.1.
- L-tartrate [extracellular space] <=> L-tartrate [periplasm]. Tartrate transport via diffusion (extracellular to periplasm), no gene assigned.
- Taurine [extracellular space] <=> Taurine [periplasm]. Taurine transport via diffusion (extracellular to periplasm), encoded by WP_035924996.1 or WP_035937134.1.
- L-Tryptophan [extracellular space] <=> L-Tryptophan [periplasm]. L-tryptophan transport via diffusion (extracellular to periplasm), no gene assigned.
- Thiosulfate [extracellular space] <=> Thiosulfate [periplasm]. Thiosulfate transport via diffusion (extracellular to periplasm), encoded by WP_035924996.1 or WP_035937134.1.
- Uracil [extracellular space] <=> Uracil [periplasm]. Uracil transport via diffusion (extracellular to periplasm), no gene assigned.
- Urea [extracellular space] <=> Urea [periplasm]. Urea transport via diffusion (extracellular to periplasm), encoded by WP_035935735.1.
- L-Valine [extracellular space] <=> L-Valine [periplasm]. L-valine transport via diffusion (extracellular to periplasm), encoded by WP_035924996.1 or WP_035937134.1.
- D-Xylose [extracellular space] <=> D-Xylose [periplasm]. D-xylose transport via diffusion (extracellular to periplasm), no gene assigned.
- Zinc [extracellular space] <=> Zinc [periplasm]. Zinc (Zn+2) transport via diffusion (extracellular to periplasm), encoded by WP_035924996.1 or WP_035937134.1.

Genes: WP_035937192.1, WP_035924996.1, WP_035937134.1, WP_051672361.1, WP_035931128.1, WP_035938906.1, WP_035935735.1

Subsystem: Transport, Outer Membrane Porin